FMN biosynthesis in Paracoccus jeotgali

Class: Cofactor biosynthesis. Proteins placed by automatic annotation (unreviewed entries).

Sub-pathway: FMN from riboflavin (ATP route)
Step 1 of 1: riboflavin kinase (EC 2.7.1.26); FAD synthase (EC 2.7.7.2). Genes: CYR75_02285 (A0A2K9MCC6)
  riboflavin + ATP = FMN + ADP + H(+) [RHEA:14357]
  FMN + ATP + H(+) = FAD + diphosphate [RHEA:17237]
